A KEGG organism pathway
Organism: Kosakonia sacchari (Prokaryotes > Bacteria > Enterobacteria > Kosakonia)
Derived from the reference map by orthology, which does not show that the pathway is active here.

Reaction sequence 1
Step 1: L-Aspartate => 4-Phospho-L-aspartate. ATP + L-Aspartate <=> ADP + 4-Phospho-L-aspartate (R00480, EC 2.7.2.4). Catalysed by aspartate kinase: C813_03675, C813_13925; bifunctional aspartokinase / homoserine dehydrogenase 1: C813_11640; bifunctional aspartokinase / homoserine dehydrogenase 2: C813_14825.
Step 2: 4-Phospho-L-aspartate => L-Aspartate 4-semialdehyde. L-Aspartate 4-semialdehyde + Orthophosphate + NADP+ <=> 4-Phospho-L-aspartate + NADPH + H+ (R02291, EC 1.2.1.11). Catalysed by aspartate-semialdehyde dehydrogenase: C813_17065.
Step 3: L-Aspartate 4-semialdehyde <=> L-Homoserine. L-Homoserine + NAD+ <=> L-Aspartate 4-semialdehyde + NADH + H+ (R01773, EC 1.1.1.3). Catalysed by bifunctional aspartokinase / homoserine dehydrogenase 1: C813_11640; bifunctional aspartokinase / homoserine dehydrogenase 2: C813_14825. Alternatively: L-Homoserine + NADP+ <=> L-Aspartate 4-semialdehyde + NADPH + H+ (R01775, EC 1.1.1.3). Catalysed by bifunctional aspartokinase / homoserine dehydrogenase 1: C813_11640; bifunctional aspartokinase / homoserine dehydrogenase 2: C813_14825.
Step 4: L-Homoserine => O-Phospho-L-homoserine. ATP + L-Homoserine <=> ADP + O-Phospho-L-homoserine (R01771, EC 2.7.1.39). Catalysed by homoserine kinase: C813_11635.
Step 5: O-Phospho-L-homoserine => L-Threonine. O-Phospho-L-homoserine + H2O <=> L-Threonine + Orthophosphate (R01466, EC 4.2.3.1). Catalysed by threonine synthase: C813_11630.

Reaction sequence 2
Step 1: 3-Phospho-D-glycerate <=> 3-Phosphonooxypyruvate. 3-Phospho-D-glycerate + NAD+ <=> 3-Phosphonooxypyruvate + NADH + H+ (R01513, EC 1.1.1.95). Catalysed by D-3-phosphoglycerate dehydrogenase / 2-oxoglutarate reductase: C813_19565.
Step 2: 3-Phosphonooxypyruvate <=> O-Phospho-L-serine. O-Phospho-L-serine + 2-Oxoglutarate <=> 3-Phosphonooxypyruvate + L-Glutamate (R04173, EC 2.6.1.52). Catalysed by phosphoserine aminotransferase: C813_06840.
Step 3: O-Phospho-L-serine => L-Serine. O-Phospho-L-serine + H2O <=> L-Serine + Orthophosphate (R00582, EC 3.1.3.3). Catalysed by phosphoserine phosphatase: C813_11725.

Reaction sequence 3
Step 1: Choline => Betaine aldehyde. Choline + Acceptor <=> Betaine aldehyde + Reduced acceptor (R01025, EC 1.1.99.1). Catalysed by choline dehydrogenase: C813_08810.
Step 2: Betaine aldehyde => Betaine. Betaine aldehyde + NAD+ + H2O <=> Betaine + NADH + 2 H+ (R02565, EC 1.2.1.8). Catalysed by betaine-aldehyde dehydrogenase: C813_08815. Alternatively: Betaine aldehyde + NADP+ + H2O <=> Betaine + NADPH + 2 H+ (R02566, EC 1.2.1.8). Catalysed by betaine-aldehyde dehydrogenase: C813_08815.

Reaction sequence 4
Step 1: Glycine + Lipoylprotein <=> [Protein]-S8-aminomethyldihydrolipoyllysine + CO2 (R03425, EC 1.4.4.2). Catalysed by glycine cleavage system P protein (glycine dehydrogenase): C813_19610.
Step 2: [Protein]-S8-aminomethyldihydrolipoyllysine + Tetrahydrofolate <=> Dihydrolipoylprotein + 5,10-Methylenetetrahydrofolate + Ammonia (R04125, EC 2.1.2.10). Catalysed by glycine cleavage system T protein (aminomethyltransferase): gcvT (C813_19600).
Step 3: Dihydrolipoylprotein => Lipoylprotein. Dihydrolipoylprotein + NAD+ <=> Lipoylprotein + NADH + H+ (R03815, EC 1.8.1.4). Catalysed by dihydrolipoyl dehydrogenase: C813_11170.
Step 4: From the substrate of step 2: Glycine + Tetrahydrofolate => Ammonia + 5,10-Methylenetetrahydrofolate. Glycine + Tetrahydrofolate + NAD+ <=> 5,10-Methylenetetrahydrofolate + Ammonia + CO2 + NADH + H+ (R01221, EC 1.4.1.27). Catalysed by glycine cleavage system P protein (glycine dehydrogenase): C813_19610; dihydrolipoyl dehydrogenase: C813_11170; glycine cleavage system T protein (aminomethyltransferase): gcvT; glycine cleavage system H protein: C813_19605.

Reaction sequence 5
Step 1: L-Serine + L-Homocysteine => L-Cystathionine. L-Serine + L-Homocysteine <=> L-Cystathionine + H2O (R01290, EC 4.2.1.22). Catalysed by cystathionine beta-synthase: C813_19830.
Step 2: L-Cystathionine <=> L-Cysteine. L-Cystathionine + H2O <=> L-Cysteine + Ammonia + 2-Oxobutanoate (R01001, EC 4.4.1.1). Catalysed by cystathionine gamma-lyase: C813_19825.

Further reactions
* L-Aspartate 4-semialdehyde => L-2,4-Diaminobutanoate. L-Glutamate + L-Aspartate 4-semialdehyde <=> 2-Oxoglutarate + L-2,4-Diaminobutanoate (R06977, EC 2.6.1.76). Catalysed by diaminobutyrate-2-oxoglutarate transaminase: C813_03665.
* Glycine <=> L-Serine. 5,10-Methylenetetrahydrofolate + Glycine + H2O <=> Tetrahydrofolate + L-Serine (R00945, EC 2.1.2.1). Catalysed by glycine hydroxymethyltransferase: C813_21895.
* L-Serine => Pyruvate. L-Serine <=> Pyruvate + Ammonia (R00220, EC 4.3.1.17, 4.3.1.19). Catalysed by L-serine dehydratase: C813_10655, C813_24255; threonine dehydratase: C813_14650.
* L-2,4-Diaminobutanoate => 1,3-Diaminopropane. L-2,4-Diaminobutanoate <=> 1,3-Diaminopropane + CO2 (R07650, EC 4.1.1.86). Catalysed by L-2,4-diaminobutyrate decarboxylase: C813_03660.
* L-Threonine <=> Glycine. L-Threonine <=> Glycine + Acetaldehyde (R00751, EC 4.1.2.48). Catalysed by threonine aldolase: C813_07035.
* Glycine <=> L-2-Amino-3-oxobutanoic acid. Acetyl-CoA + Glycine <=> CoA + L-2-Amino-3-oxobutanoic acid (R00371, EC 2.3.1.29). Catalysed by glycine C-acetyltransferase: C813_25760.
* Glycine <=> L-Allothreonine. L-Allothreonine <=> Glycine + Acetaldehyde (R06171, EC 4.1.2.48). Catalysed by threonine aldolase: C813_07035.
* L-Allothreonine => L-2-Amino-3-oxobutanoic acid. L-Allothreonine + NADP+ <=> L-2-Amino-3-oxobutanoic acid + NADPH + H+ (R10851, EC 1.1.1.381). Catalysed by 3-hydroxy acid dehydrogenase / malonic semialdehyde reductase: C813_04145.
* L-Threonine => 2-Oxobutanoate. L-Threonine <=> 2-Oxobutanoate + Ammonia (R00996, EC 4.3.1.19). Catalysed by threonine dehydratase: C813_14650.
* L-Threonine => L-2-Amino-3-oxobutanoic acid. L-Threonine + NAD+ <=> L-2-Amino-3-oxobutanoic acid + NADH + H+ (R01465, EC 1.1.1.103). Catalysed by threonine 3-dehydrogenase: C813_16155.
* L-Serine <=> D-Serine (R00589, EC 5.1.1.10). Catalysed by amino-acid racemase: C813_19910.
* D-Serine <=> Pyruvate. D-Serine <=> Pyruvate + Ammonia (R00221, EC 4.3.1.18). Catalysed by D-serine dehydratase: C813_15625.
* L-Serine => L-Cysteine. L-Serine + Hydrogen sulfide <=> L-Cysteine + H2O (R00891, EC 4.2.1.22). Catalysed by cystathionine beta-synthase: C813_19830.
* L-Serine => Phosphatidylserine. CDP-diacylglycerol + L-Serine <=> CMP + Phosphatidylserine (R01800, EC 2.7.8.8). Catalysed by CDP-diacylglycerol---serine O-phosphatidyltransferase: pssA (C813_21725).
* L-Serine => L-Tryptophan. L-Serine + Indoleglycerol phosphate <=> L-Tryptophan + D-Glyceraldehyde 3-phosphate + H2O (R02722, EC 4.2.1.20). Catalysed by tryptophan synthase beta chain: C813_02400.
* D-Glycerate <=> Hydroxypyruvate. D-Glycerate + NAD+ <=> Hydroxypyruvate + NADH + H+ (R01388, EC 1.1.1.81). Catalysed by glyoxylate/hydroxypyruvate/2-ketogluconate reductase: C813_16380; glyoxylate/hydroxypyruvate reductase: C813_05900.
* D-Glycerate <=> Hydroxypyruvate. D-Glycerate + NADP+ <=> Hydroxypyruvate + NADPH + H+ (R01392, EC 1.1.1.79, 1.1.1.81). Catalysed by glyoxylate/hydroxypyruvate/2-ketogluconate reductase: C813_16380; glyoxylate/hydroxypyruvate reductase: C813_05900.
* D-Glycerate => 2-Phospho-D-glycerate. D-Glycerate + ATP <=> 2-Phospho-D-glycerate + ADP (R08572, EC 2.7.1.165). Catalysed by glycerate 2-kinase: C813_10590, C813_18455.
* 2-Phospho-D-glycerate <=> 3-Phospho-D-glycerate (R01518, EC 5.4.2.11, 5.4.2.12). Catalysed by 2,3-bisphosphoglycerate-dependent phosphoglycerate mutase: gpmA (C813_07990); 2,3-bisphosphoglycerate-independent phosphoglycerate mutase: C813_16170; 2,3-bisphosphoglycerate-dependent phosphoglycerate mutase: C813_11685.

The pathway described above: Glycine, serine and threonine metabolism - Kosakonia sacchari
KEGG pathway ksa00260
Class: Metabolism > Amino acid metabolism

Modules complete in this genome
* Serine biosynthesis, glycerate-3P => serine (M00020)
* Cysteine biosynthesis, homocysteine + serine => cysteine (M00338)
* Threonine biosynthesis, aspartate => homoserine => threonine (M00018)
* Betaine biosynthesis, choline => betaine (M00555)
* Glycine cleavage system (M00621)
